# Amino acid metabolism > biosynthesis > glutamate family > glutamate-derived amino acids > arginine

Organism: Allium sativum
Source: MapMan bin assignment (PLAZA 5.0)

Amino acid metabolism > biosynthesis > glutamate family > glutamate-derived amino acids > arginine > carbamoyl phosphate synthetase heterodimer (4):
Asa1G02386, Asa2G01872, Asa7G03450, Asa7G05399

Amino acid metabolism > biosynthesis > glutamate family > glutamate-derived amino acids > arginine > ornithine carbamoyltransferase (1):
- Asa8G05435

Amino acid metabolism > biosynthesis > glutamate family > glutamate-derived amino acids > arginine > argininosuccinate synthetase (2):
- Asa8G01441
- Asa4G05350

Amino acid metabolism > biosynthesis > glutamate family > glutamate-derived amino acids > arginine > argininosuccinate lyase (3):
- Asa2G06182
- Asa7G02708
- Asa7G02709

Identifier: 4.1.1.1.2
Parent bin: Amino acid metabolism > biosynthesis > glutamate family > glutamate-derived amino acids
Child terms with annotated genes: Amino acid metabolism > biosynthesis > glutamate family > glutamate-derived amino acids > arginine > carbamoyl phosphate synthetase heterodimer (4); Amino acid metabolism > biosynthesis > glutamate family > glutamate-derived amino acids > arginine > ornithine carbamoyltransferase (1); Amino acid metabolism > biosynthesis > glutamate family > glutamate-derived amino acids > arginine > argininosuccinate synthetase (2); Amino acid metabolism > biosynthesis > glutamate family > glutamate-derived amino acids > arginine > argininosuccinate lyase (3)
